Phospholipid metabolism in Nitrosomonas oligotropha

Class: Lipid metabolism. Proteins placed by automatic annotation (unreviewed entries).

Member: acyl phosphate:glycerol-3-phosphate acyltransferase (EC 2.3.1.275). Genes: plsY (SAMN05216333_10828, A0A1H8NSZ0)
  an acyl phosphate + sn-glycerol 3-phosphate = a 1-acyl-sn-glycero-3-phosphate + phosphate [RHEA:34075]
Member: phosphate acyltransferase (EC 2.3.1.274). Genes: plsX (SAMN05216333_104121, A0A1H8M117)
  a fatty acyl-[ACP] + phosphate = an acyl phosphate + holo-[ACP] [RHEA:42292]
